Protein neddylation in Rhododendron simsii

Class: Protein modification. Proteins placed by automatic annotation (unreviewed entries).

Other members. Genes: RHSIM_Rhsim04G0203300 (A0A834H1I1)
